# Nutrient uptake > nitrogen assimilation > nitrate uptake system > nitrate-CPK-NLP signalling network > transcription factor (NLP6/7)

Organism: Panicum hallii
Source: MapMan bin assignment (PLAZA 5.0)

Genes assigned to this bin (2):
- Pahal.5G537300
- Pahal.3G069100

Identifier: 25.1.2.4.2
Parent bin: Nutrient uptake > nitrogen assimilation > nitrate uptake system > nitrate-CPK-NLP signalling network
